NDUFC2-KCTD14: predicted functional interactions
Reactome functional interaction network. Organism: Homo sapiens.

NDUFC2-KCTD14 has a predicted functional interaction (classifier score) with NDUFA5 (0.89), NDUFB4 (0.89), NDUFB7 (0.89).